A KEGG organism pathway
Organism: Neobacillus novalis (Prokaryotes > Bacteria > Bacilli > Neobacillus)
The steps and any description are KEGG's general ones. This genome's genes are matched to them by orthology.

Reaction sequence 1
Step 1: Phosphatidate => CDP-diacylglycerol. CTP + Phosphatidate <=> Diphosphate + CDP-diacylglycerol (R01799, EC 2.7.7.41). Catalysed by phosphatidate cytidylyltransferase: QNH39_09690.
Step 2: CDP-diacylglycerol => Phosphatidylserine. CDP-diacylglycerol + L-Serine <=> CMP + Phosphatidylserine (R01800, EC 2.7.8.8). Catalysed by CDP-diacylglycerol---serine O-phosphatidyltransferase: pssA (QNH39_11135), pssA (QNH39_12905), pssA (QNH39_19390).
Step 3: Phosphatidylserine => Phosphatidylethanolamine. Phosphatidylserine <=> Phosphatidylethanolamine + CO2 (R02055, EC 4.1.1.65). Catalysed by phosphatidylserine decarboxylase: QNH39_19385.

Further reactions
1,2-Diacyl-sn-glycerol => Phosphatidate. ATP + 1,2-Diacyl-sn-glycerol <=> ADP + Phosphatidate (R02240, EC 2.7.1.107). Catalysed by diacylglycerol kinase (ATP): QNH39_02600.
sn-Glycero-3-phosphocholine => sn-Glycerol 3-phosphate + Choline. sn-Glycero-3-phosphocholine + H2O <=> Choline + sn-Glycerol 3-phosphate (R01030, EC 3.1.4.46). Catalysed by glycerophosphoryl diester phosphodiesterase: QNH39_18155.
sn-Glycerol 3-phosphate <=> Glycerone phosphate. sn-Glycerol 3-phosphate + NAD+ <=> Glycerone phosphate + NADH + H+ (R00842, EC 1.1.1.94). Catalysed by glycerol-3-phosphate dehydrogenase (NAD(P)+): QNH39_12975, QNH39_17555.
1-Acyl-sn-glycerol 3-phosphate => Phosphatidate. Phosphatidate + CoA <=> 1-Acyl-sn-glycerol 3-phosphate + Acyl-CoA (R02241, EC 2.3.1.51). Catalysed by 1-acyl-sn-glycerol-3-phosphate acyltransferase: QNH39_17585.
Glycerone phosphate => sn-Glycerol 1-phosphate. sn-Glycerol 1-phosphate + NAD+ <=> Glycerone phosphate + NADH + H+ (R05679, EC 1.1.1.261). Catalysed by glycerol-1-phosphate dehydrogenase [NAD(P)+]: QNH39_05100.
sn-Glycerol 1-phosphate => Heptaprenylglyceryl phosphate. sn-Glycerol 1-phosphate + all-trans-Heptaprenyl diphosphate <=> Heptaprenylglyceryl phosphate + Diphosphate (R12699, EC 2.5.1.-). Catalysed by heptaprenylglyceryl phosphate synthase: QNH39_02400.
Heptaprenylglycerol => Diacetylheptaprenylglycerol. Heptaprenylglycerol + 2 Acetyl-CoA <=> Diacetylheptaprenylglycerol + 2 CoA (R12701, EC 2.3.1.-). Catalysed by heptaprenylglycerol acetyltransferase: QNH39_22560.
Glycerone phosphate => sn-Glycerol 1-phosphate. sn-Glycerol 1-phosphate + NADP+ <=> Glycerone phosphate + NADPH + H+ (R05680, EC 1.1.1.261). Catalysed by glycerol-1-phosphate dehydrogenase [NAD(P)+]: QNH39_05100.
sn-Glycerol 3-phosphate <=> Glycerone phosphate. sn-Glycerol 3-phosphate + NADP+ <=> Glycerone phosphate + NADPH + H+ (R00844, EC 1.1.1.94). Catalysed by glycerol-3-phosphate dehydrogenase (NAD(P)+): QNH39_12975, QNH39_17555.
sn-Glycerol 3-phosphate <=> Glycerone phosphate. sn-Glycerol 3-phosphate + FAD <=> Glycerone phosphate + FADH2 (R00848, EC 1.1.5.3). Catalysed by glycerol-3-phosphate dehydrogenase: glpA (QNH39_03470), QNH39_08725; glycerol-3-phosphate dehydrogenase subunit B: QNH39_03475; glycerol-3-phosphate dehydrogenase subunit C: QNH39_03480.
sn-Glycerol 3-phosphate => CDP-glycerol. CTP + sn-Glycerol 3-phosphate <=> Diphosphate + CDP-glycerol (R00856, EC 2.7.7.39). Catalysed by glycerol-3-phosphate cytidylyltransferase: QNH39_21630, tagD (QNH39_26585).
sn-Glycerol 3-phosphate => 1-Acyl-sn-glycerol 3-phosphate. Acyl phosphate + sn-Glycerol 3-phosphate <=> 1-Acyl-sn-glycerol 3-phosphate + Orthophosphate (R12241, EC 2.3.1.275). Catalysed by acyl phosphate:glycerol-3-phosphate acyltransferase: plsY (QNH39_13605), plsY (QNH39_02565).
Ethanolamine <=> Acetaldehyde. Ethanolamine <=> Acetaldehyde + Ammonia (R00749, EC 4.3.1.7). Catalysed by ethanolamine ammonia-lyase large subunit: QNH39_15740; ethanolamine ammonia-lyase small subunit: eutC (QNH39_15735); ethanolamine utilization protein EutA: QNH39_15745.
sn-Glycero-3-phosphoethanolamine => Ethanolamine + sn-Glycerol 3-phosphate. sn-Glycero-3-phosphoethanolamine + H2O <=> Ethanolamine + sn-Glycerol 3-phosphate (R01470, EC 3.1.4.46). Catalysed by glycerophosphoryl diester phosphodiesterase: QNH39_18155.
CDP-diacylglycerol => Phosphatidylglycerophosphate. CDP-diacylglycerol + sn-Glycerol 3-phosphate <=> CMP + Phosphatidylglycerophosphate (R01801, EC 2.7.8.5). Catalysed by CDP-diacylglycerol---glycerol-3-phosphate 3-phosphatidyltransferase: pgsA (QNH39_09880).
Phosphatidylglycerophosphate => Phosphatidylglycerol. Phosphatidylglycerophosphate + H2O <=> Phosphatidylglycerol + Orthophosphate (R02029, EC 3.1.3.27). Catalysed by phosphatidylglycerophosphatase B: QNH39_11130.
Phosphatidylglycerol => Cardiolipin. 2 Phosphatidylglycerol <=> Cardiolipin + Glycerol (R07390, EC 2.7.8.-). Catalysed by cardiolipin synthase A/B: cls (QNH39_14835), cls (QNH39_26795), cls (QNH39_27175), cls (QNH39_08035).

Other genes on the map
QNH39_20775: alpha/beta hydrolase [K01048; EC 3.1.1.5]

The pathway described above: Glycerophospholipid metabolism - Neobacillus novalis
KEGG pathway nnv00564
Class: Metabolism > Lipid metabolism

Modules complete in this genome
Phosphatidylethanolamine (PE) biosynthesis, PA => PS => PE (M00093)
